A KEGG organism pathway
Organism: Flammeovirga sp. MY04 (Prokaryotes > Bacteria > Bacteroidota > Flammeovirga)
Projected from a reference pathway through KEGG orthologs, so not all of it need apply to this organism.

[Reactions]
* UDP-glucose => UDP-glucuronate. UDP-glucose + H2O + 2 NAD+ <=> UDP-glucuronate + 2 NADH + 2 H+ (R00286, EC 1.1.1.22). Catalysed by UDPglucose 6-dehydrogenase: MY04_0504.
* D-Glucuronate <=> L-Gulonate. L-Gulonate + NADP+ <=> D-Glucuronate + NADPH + H+ (R01481, EC 1.1.1.2). Catalysed by alcohol dehydrogenase (NADP+): MY04_0328.
* D-Glucuronolactone <=> D-Glucarate. D-Glucuronolactone + NAD+ + 2 H2O <=> D-Glucarate + NADH + H+ (R02957, EC 1.2.1.3). Catalysed by aldehyde dehydrogenase (NAD+): MY04_1482, MY04_2374, MY04_3142.
* 2,5-Dioxopentanoate <=> 2-Oxoglutarate. 2,5-Dioxopentanoate + NADP+ + H2O <=> 2-Oxoglutarate + NADPH + H+ (R00264, EC 1.2.1.3). Catalysed by aldehyde dehydrogenase (NAD+): MY04_1482, MY04_2374, MY04_3142.
* D-Galactaro-1,4-lactone <=> 5-Dehydro-4-deoxy-D-glucarate (R10847, EC 5.5.1.27). Catalysed by D-galactarolactone cycloisomerase: MY04_5029, MY04_5048.

This pathway is Ascorbate and aldarate metabolism - Flammeovirga sp. MY04.
KEGG pathway flm00053
Class: Metabolism > Carbohydrate metabolism
